AGORA2 Fusobacterium necrophorum subsp funduliforme Fnf 1007: Exchange/demand reaction
Organism: Fusobacterium necrophorum subsp funduliforme Fnf 1007
155 reactions and 118 genes.

reaction | equation | compartment | EC | gene rule | PMID
DM_atp_c_: Demand for ATP, Cytosolic | ATP + Water => ADP + proton + hydrogenphosphate | cytosol | - | - | -
dreplication: DNA replication | => DNA replication | cytosol | - | HMPREF1127_RS08890 and HMPREF1127_RS03120 and (HMPREF1127_RS03630 or WP_005961114.1) and (HMPREF1127_RS06495 or HMPREF1127_RS00785) and unknown gene and (WP_005961167.1 or HMPREF1127_RS04060) and HMPREF1127_RS02615 and HMPREF1127_RS06880 and unknown genes and HMPREF1127_RS09985 and unknown gene and (WP_005958671.1 or HMPREF1127_RS02595 or WP_005953792.1) and (HMPREF1127_RS03610 or WP_005961119.1) and (WP_005962844.1 or HMPREF1127_RS06210) and unknown genes and (WP_005961127.1 or HMPREF1127_RS03635) and unknown gene and HMPREF1127_RS05110 and (HMPREF1127_RS05790 or HMPREF1127_RS05485) and (HMPREF1127_RS08980 or HMPREF1127_RS08580) and HMPREF1127_RS00210 | -
pbiosynthesis: Protein biosynthesis | => Protein biosynthesis | cytosol | - | HMPREF1127_RS01735 and HMPREF1127_RS04390 and HMPREF1127_RS00325 and HMPREF1127_RS00955 and HMPREF1127_RS05095 and HMPREF1127_RS04355 and HMPREF1127_RS07115 and HMPREF1127_RS04340 and HMPREF1127_RS04335 and HMPREF1127_RS00870 and HMPREF1127_RS09655 and HMPREF1127_RS09355 and HMPREF1127_RS09330 and HMPREF1127_RS04475 and (HMPREF1127_RS10100 or WP_005964740.1) and HMPREF1127_RS04260 and HMPREF1127_RS00225 and HMPREF1127_RS03600 and HMPREF1127_RS01740 and HMPREF1127_RS04400 and HMPREF1127_RS04255 and HMPREF1127_RS00260 and HMPREF1127_RS09470 and HMPREF1127_RS04310 and HMPREF1127_RS05090 and HMPREF1127_RS04305 and HMPREF1127_RS02080 and HMPREF1127_RS07920 and HMPREF1127_RS04365 and HMPREF1127_RS03235 and HMPREF1127_RS10135 and HMPREF1127_RS03860 and HMPREF1127_RS07695 and HMPREF1127_RS04300 and HMPREF1127_RS01980 and HMPREF1127_RS00240 and HMPREF1127_RS05255 and HMPREF1127_RS06360 and HMPREF1127_RS07690 and (HMPREF1127_RS05940 or WP_005958264.1) and HMPREF1127_RS00255 and HMPREF1127_RS03650 and HMPREF1127_RS09975 and HMPREF1127_RS04330 and HMPREF1127_RS04375 and HMPREF1127_RS04385 and unknown gene and HMPREF1127_RS04270 and HMPREF1127_RS04345 and HMPREF1127_RS10150 and HMPREF1127_RS04320 and HMPREF1127_RS03850 and HMPREF1127_RS04315 and HMPREF1127_RS10600 and HMPREF1127_RS04245 and HMPREF1127_RS03645 and HMPREF1127_RS04115 and HMPREF1127_RS01875 and HMPREF1127_RS05260 and HMPREF1127_RS10305 and HMPREF1127_RS04360 and HMPREF1127_RS04395 and HMPREF1127_RS07110 and HMPREF1127_RS10400 and HMPREF1127_RS09365 and unknown gene and HMPREF1127_RS01750 and HMPREF1127_RS10090 and HMPREF1127_RS04380 and HMPREF1127_RS04265 and HMPREF1127_RS04370 and HMPREF1127_RS10730 and HMPREF1127_RS04480 and HMPREF1127_RS04350 and HMPREF1127_RS05100 and HMPREF1127_RS09360 and HMPREF1127_RS04325 | -
rtranscription: RNA transcription | => RNA transcription | cytosol | - | unknown gene and HMPREF1127_RS06485 and unknown gene and HMPREF1127_RS10650 and (WP_009006131.1 or HMPREF1127_RS05505) and unknown gene and HMPREF1127_RS09375 and (HMPREF1127_RS03595 or WP_005961111.1) and (HMPREF1127_RS05490 or HMPREF1127_RS04055 or WP_005961209.1) and HMPREF1127_RS04250 and HMPREF1127_RS09370 and (HMPREF1127_RS02010 or WP_005960482.1) and HMPREF1127_RS07095 | -
Boundary reactions, cytosol, leaves the system: 4-Hydroxy-benzyl alcohol; 5-deoxyribose; S-Adenosyl-4-methylthio-2-oxobutanoate; Sodium; Biotin; 5-Deoxyadenosine; [ThiS protein].
Boundary reactions, extracellular space, both ways: 1,5-Diaminopentane; meso-2,6-Diaminoheptanedioate; 2-Hydroxyphenylacetate; 3-methyl-2-oxopentanoate; 7-Aminoclonazepam; chenodeoxycholate; Acetate; Acetoacetate; N-acetyl-D-glucosamine; Adenosylcobalamin; D-alanine; L-alanine; L-alanyl-L-aspartate; L-alanyl-L-glutamine; L-alanyl-L-glutamate; L-alanylglycine; L-alanyl-L-histidine; L-alanyl-L-leucine; L-alanyl-L-threonine; Allantoin; 7-Amino Nitrozepam; Arbutin; L-arginine; Arsenobetaine; (R)-3-hydroxybutyrate; butanol; Butyrate; calcium(2+); Cob(I)alamin; Cob(II)alamin; Cadmium; L-cysteinylglycine; Chloramphenicol; Cholate; Citrate; Chloride; Carbon dioxide; Co2+; chromate; cytosine; crotonobetaine; Cu2+; Clonazepam; deoxycholic acid; laurate; Gemcitabine; 2,2-Difluorodeoxyuridine; glycochenodeoxycholate; 2-deoxy-D-ribose; Fe3+; Formate; D-Fructose; D-Galactose; galactitol; D-Glucosamine; gamma-butyrobetaine; glycolaldehyde; glycocholate; D-glucose; L-glutamine; L-glutamate; Glutarate; Glycine; Glycyl-L-asparagine; Glycyl-L-aspartate; glycine betaine; Glycerol; Gly-Cys; Glycyl-L-glutamine; Glycyl-L-glutamate; Glycylleucine; Glycyl-L-methionine; Glycylphenylalanine; Glycylproline; Glycyl-L-tyrosine; proton; Water; Hydrogen sulfide; Hg2+; L-histidine; Hypoxanthine; L-isoleucine; Indole; potassium; D-lactate; L-lactate; L-leucine; L-lysine; Maltose; D-Mannose; methanol; D-Methionine; L-methionine; L-methionyl-L-alanine; L-methionine-R-sulfoxide; L-Methionine Sulfoxide; magnesium; Mn2+; D-Mannitol; Menaquinone 7; Sodium; Nicotinate; Nitrosochloramphenicol; Ammonium; Nitrazepam, Benzalin, Neozepam; O2; octadecanoate (n-C18:0); Ornithine; Lead; p-Cresol; Protoheme; hydrogenphosphate; Pimelate; (R)-Pantothenate; Propionate; L-proline; Putrescine; Pyruvate; D-ribose; Riboflavin; Salicin; D-glucitol; L-serine; Siroheme; sulfate; Spermidine; Succinate; Sucrose; Taurine; taurocholate; taurochenodeoxycholate; Taurodeoxycholic acid; Thiamin; L-threonine; Trehalose; L-tryptophan; tetradecanoate (n-C14:0); L-tyrosine; uracil; L-valine; Zinc.
Boundary reactions, cytosol, both ways: Produced biomass; Sulfur; Thiocarboxy-[ThiS protein].